Organism: Faecalibaculum rodentium. Proteins placed by automatic annotation (unreviewed entries).

Sub-pathway: 1-deoxy-D-xylulose 5-phosphate from D-glyceraldehyde 3-phosphate and pyruvate
Step 1 of 1: 1-deoxy-D-xylulose-5-phosphate synthase (EC 2.2.1.7). Genes: dxs (AALO17_12390, A0A140DUP6)
  D-glyceraldehyde 3-phosphate + pyruvate + H(+) = 1-deoxy-D-xylulose 5-phosphate + CO2 [RHEA:12605]

Pathway: 1-deoxy-D-xylulose 5-phosphate biosynthesis (metabolic intermediate biosynthesis) in Faecalibaculum rodentium.
